MapMan bin: External stimuli response > pathogen > effector-triggered immunity (ETI) network > RIN4-RPM1 immune signalling
Species: Setaria viridis
Database: MapMan bin assignment (PLAZA 5.0)
Identifier: 26.9.2.2
Parent bin: External stimuli response > pathogen > effector-triggered immunity (ETI) network
Child terms with annotated genes: External stimuli response > pathogen > effector-triggered immunity (ETI) network > RIN4-RPM1 immune signalling > RPM1-interacting factor (RIN4) (3); External stimuli response > pathogen > effector-triggered immunity (ETI) network > RIN4-RPM1 immune signalling > RIN4-protein kinase (RIPK) (1); External stimuli response > pathogen > effector-triggered immunity (ETI) network > RIN4-RPM1 immune signalling > RIN4-regulatory factor (GCN4) (2)

External stimuli response > pathogen > effector-triggered immunity (ETI) network > RIN4-RPM1 immune signalling > RPM1-interacting factor (RIN4) (3):
- LOC117838283 (RPM1-interacting protein 4)
- LOC117859576 (RPM1-interacting protein 4)
- LOC117863448 (uncharacterized LOC117863448)

External stimuli response > pathogen > effector-triggered immunity (ETI) network > RIN4-RPM1 immune signalling > RIN4-protein kinase (RIPK) (1):
- LOC117837169 (serine/threonine-protein kinase RIPK)

External stimuli response > pathogen > effector-triggered immunity (ETI) network > RIN4-RPM1 immune signalling > RIN4-regulatory factor (GCN4) (2):
- LOC117836338 (ABC transporter F family member 4)
- LOC117846281 (ABC transporter F family member 4)
